Cell cycle organisation > cell cycle control > cyclin-dependent regulation > cyclin activities > cyclin (CYCD)
Arabidopsis thaliana, MapMan bin assignment (PLAZA 5.0)

Identifier: 13.1.1.1.4
Parent bin: Cell cycle organisation > cell cycle control > cyclin-dependent regulation > cyclin activities

Genes assigned to this bin (10):
- CYCD1;1 (CYCLIN D1;1)
- CYCD2;1 (Cyclin D2;1)
- CYCD3;1 (CYCLIN D3;1)
- CYCD3;2 (CYCLIN D3;2)
- CYCD3;3 (CYCLIN D3;3)
- CYCD4;1 (CYCLIN D4;1)
- CYCD4;2 (cyclin d4;2)
- CYCD5;1 (cyclin d5;1)
- CYCD6;1 (Cyclin D6;1)
- CYCD7;1 (CYCLIN D7;1)
